Organism: Phytohabitans rumicis. Proteins placed by automatic annotation (unreviewed entries).

Sub-pathway: NH(3) and pyruvate from L-alanine
Step 1 of 1: alanine dehydrogenase (EC 1.4.1.1). Genes: Prum_015550 (A0A6V8KRZ1)
  L-alanine + NAD(+) + H2O = pyruvate + NH4(+) + NADH + H(+) [RHEA:18405]

Pathway: L-alanine degradation via dehydrogenase pathway (amino-acid degradation) in Phytohabitans rumicis.
